Carbapenem biosynthesis - Falsihalocynthiibacter arcticus
KEGG pathway hat00332
Organism: Falsihalocynthiibacter arcticus (Prokaryotes > Bacteria > Alphaproteobacteria > Falsihalocynthiibacter)
Projected from a reference pathway through KEGG orthologs, so not all of it need apply to this organism.
Only part of this genome's gene assignments is listed here.
Class: Metabolism > Biosynthesis of other secondary metabolites

Reactions
* L-Glutamyl 5-phosphate => L-Glutamate 5-semialdehyde. L-Glutamate 5-semialdehyde + Orthophosphate + NADP+ <=> L-Glutamyl 5-phosphate + NADPH + H+ (R03313, EC 1.2.1.41). Catalysed by glutamate-5-semialdehyde dehydrogenase: proA (RC74_16400), proA (RC74_17400).
